Purine nucleoside salvage in Actinokineospora bangkokensis

Class: Purine metabolism. Proteins placed by automatic annotation (unreviewed entries).

Member: purine-nucleoside phosphorylase (EC 2.4.2.1). Genes: BJP25_27940 (A0A1Q9LGH2)
  a purine 2'-deoxy-D-ribonucleoside + phosphate = a purine nucleobase + 2-deoxy-alpha-D-ribose 1-phosphate [RHEA:36431]
